IMP biosynthesis via salvage pathway in Dehalococcoides mccartyi 195

Class: Purine metabolism. Proteins placed by automatic annotation (unreviewed entries).

Sub-pathway: IMP from hypoxanthine
Step 1 of 1: hypoxanthine phosphoribosyltransferase (EC 2.4.2.8). Genes: hpt-1 (DET0749, Q3Z8G6)
  IMP + diphosphate = hypoxanthine + 5-phospho-alpha-D-ribose 1-diphosphate [RHEA:17973]
  GMP + diphosphate = guanine + 5-phospho-alpha-D-ribose 1-diphosphate [RHEA:25424]
Step 1 of 1: hypoxanthine phosphoribosyltransferase (EC 2.4.2.8). Genes: hpt-2 (DET0792, Q3Z8C5)
  GMP + diphosphate = guanine + 5-phospho-alpha-D-ribose 1-diphosphate [RHEA:25424]
  IMP + diphosphate = hypoxanthine + 5-phospho-alpha-D-ribose 1-diphosphate [RHEA:17973]
